Regulation of lipid metabolism by PPARalpha

Organism: Xenopus tropicalis
Source: Reactome R-XTR-400206; GO: regulation of lipid metabolic process (GO:0019216)

Inferred computationally, by protein orthology, from the curated human pathway; names of forms and residue numbers follow that pathway's proteins.

References, PMID: 10529898, 16476485, 18288277, 16503871

Parent pathway: Metabolism of lipids

Steps:

Step 1. PPARA binds fibrates
Inputs: fibrates + PPARA:RXRA:Corepressors
Outputs: PPARA:RXRA:fibrates + Corepressors of PPARalpha
Compartment: nucleoplasm
Where:
  fibrates = any of CI-719, bezafibrate, ABT-335, WIN-35833, AY-61123
  CI-719 = gemfibrozil [Guide to Pharmacology:3439]
  bezafibrate = bezafibrate [Guide to Pharmacology:2668]
  ABT-335 = fenofibrate [Guide to Pharmacology:7186]
  WIN-35833 = ciprofibrate [Guide to Pharmacology:3438]
  AY-61123 = clofibrate [Guide to Pharmacology:2667]
  PPARA:RXRA:Corepressors = complex of TBL1X, PPARA:RXRA heterodimer, tbl1xr1, Corepressors of PPARalpha
  PPARA:RXRA heterodimer = complex of Peroxisome Proliferator Receptor Element (PPRE), PPARA, Ghost homologue of RXRA
  Corepressors of PPARalpha = any of SIN3A, SIN3B-1, HDAC3
  PPARA:RXRA:fibrates = complex of fibrates, TBL1X, PPARA:RXRA heterodimer, tbl1xr1
References, PMID: 11779144, 3318457, 23317397, 21889235, 10494028, 31764986, 22381047, 9836620, 2713875

Genes (6): hdac3, ppara, sin3a, sin3b, tbl1x, tbl1xr1